Organism: Catharanthus roseus
Source: CroseusCyc enzyme list, placed on PMN pathways by enzyme name (computationally predicted pathway/genome database)

Reactions in order:
1. (2S)-eriodictyol + NADPH + 2 H+ => luteoforol + NADP+ (EC 1.1.1.234)
   no enzyme is linked to this step in the database
2. luteoforol + dioxygen + 2-oxoglutarate + H+ => luteolinidin + succinate + CO2 + 2 H2O (EC 1.14.20.-)
   no enzyme is linked to this step in the database
3. UDP-α-D-glucose + luteolinidin => luteolinidin 5-O-glucoside + UDP + 2 H+ (EC 2.4.1.-)
   enzyme: luteolinidin 5-O-glucosyltransferase, encoded by CRO_105108, CRO_105111

Genes (2): CRO_105108, CRO_105111

This is the pathway luteolinidin 5-O-glucoside biosynthesis

Identifier: PWY-7252
Pathway class: Anthocyanin Biosynthesis
Linked pathways: (2S)-eriodictyol -> luteolin biosynthesis
Expected taxonomic range: Viridiplantae
Expected taxonomic range: Viridiplantae
References: PMID 11402179, 15944692, 16832053, 12667486, 20458497

Summary (from the reference record of this pathway):
Anthocyanins can be divided in two groups, the common 3-hydroxyanthocyanins which bear a hydroxyl group at the 3-position of the C-ring and the rare 3-deoxyanthocyanidins which are lacking this hydroxyl group. 3-Deoxyanthocyanidins are found mostly in mosses and ferns and have been reported in higher plants especially in the New World angiosperm families Gesneriaceae and Bignoniaceae and some members of the Poaceae such as maize, sorghum and sugarcane. In the highly developed Gesneriaceae species the 3-deoxyanthocyanidins are mostly involved in providing orange-red to scarlet flower colors which have been discussed as attractants for bird pollinators. In addition, they are known to be induced as phytoalexins in response to pathogenic attacks in apple and sorghum [PMID 12667486]. The occurrence of the 3-deoxyanthocyanidins apigeninidin and luteolinidin (this pathway) has been reported from petals of Sinningia cardinalis and silk tissue of maize. Both 3-deoxyanthocyanidins are precursors to the corresponding 5-O-glucosides, i.e. apigeninidin 5-O-glucoside (see apigeninidin 5-O-glucoside biosynthesis) and luteolinidin 5-O-glucoside (this pathway) and the polymerized phlobaphenes in maize [PMID 11402179]. The first committed step of the pathway is the reduction of the respective flavanones forming flavan 4-ols. The structures of the flavan 4-ols have been questioned and a retrodihydrochalcone structure (2,4,4',6-tetrahydroxydihydrochalcone) proposed instead. However, further research is needed to address this question in more detail. Eriodictyol is the flavanone that starts the luteolinidin 5-O-glucoside biosynthesis. The flavanone 4-reductase catalyzing this reaction has been purified and characterized from Sinningia and maize. It could be demonstrated that the enzyme had a dual activity as it also accepted dihydroflavonols, hence acted as dihydroflavonol 4-reductase (DFR)/flavanone 4-reductase (FNR). The formation of 3-deoxyanthocyanins is influenced by the activity of the flavonoid 3-hydroxylase (F3H), an enzyme involved in the formation of 3-hydroxyanthocyanins, which also competes for the available flavanones. Is the F3H inhibited, e.g in prohexadione-calcium treated Malus [PMID 12667486] or naturally absent or suppressed in certain genotypes the flavanone 4-reductase directs the substrate flow towards the 3-deoxyanthocyanin biosynthesis as no flavan-3,4-diols are available for the dihydroflavonol 4-reductase to act on. The specific anthocyanidin synthase activity which converts the flavanones (here luteoforol) to the 3-deoxyanthocyanidins, i.e. luteolinidin has been shown to be expressed in petals of Sinningia but has not yet been purified and characterized. The final step in the pathway is the formation of the 5-O-glucosides which is catalyzed by the 3-deoxyanthocyanin 5-Oglucosyltransferase. This enzyme has been identified and biochemically characterized in petals of Sinningia cardinalis and shown to be very specific for the 3-deoxyanthocyanidins luteolinidin (this pathway) and apigeninidin because it did not accept any other flavonoid substrates (flavonols, flavones, flavanones, 3-hydroxyanthocyanidins) [PMID 20458497]. It has been classified as an UGT88 enzyme, a phylogenetic clade which involves anthocyanidin 5,3-O-glycosyltransferase (see rose anthocyanin biosynthesis I (via cyanidin 5-O-β-D-glucoside)) [PMID 15944692] and chalcone 4'-O-glucosyltransferase (see aurone biosynthesis) [PMID 16832053].
